One subsystem of Gut microbiome atlas model msp_1880, a genome-scale metabolic model of unclassified Phascolarctobacterium (metagenomic species pangenome msp_1880): 23 reactions.
The model file names no subsystems; reactions are grouped by the subsystem or pathway that their identifiers have in BiGG, VMH, KEGG or MetaCyc, so a group may be only a fragment of its pathway.

1. serine O-acetyltransferase, EC 2.3.1.30
   Acetyl-CoA + L-Serine → CoA + O-Acetyl-L-serine  (cytosol)

2. O3-Acetyl-L-serine acetate-lyase (adding hydrogen sulfide), EC 2.5.1.47, 2.5.1.65, 4.2.99.8
   H2S + O-Acetyl-L-serine → Acetate + H+ + L-Cysteine  (cytosol)

3. O-Acetyl-L-homoserine succinate-lyase (adding cysteine), EC 2.5.1.49, 4.2.99.9
   L-Cysteine + O-Acetyl-L-homoserine ⇌ Acetate + Cystathionine  (cytosol)

4. L-Cysteine L-homocysteine-lyase (deaminating), EC 4.1.99.1, 4.4.1.1, 4.4.1.8
   H2O + L-Cysteine → NH3 + Pyruvate + H2S  (cytosol)

5. L-Cystine Lysteine-lyase (deaminating), EC 4.4.1.1, 4.4.1.8
   H2O + L-Cystine ⇌ NH3 + Pyruvate + Thiocysteine  (cytosol)

6. O-Acetyl-L-homoserine acetate-lyase (adding methanethiol), EC 2.5.1.49, 4.2.99.8, 4.2.99.10
   H2S + O-Acetyl-L-homoserine → Acetate + H+ + Homocysteine  (cytosol)

7. S-Adenosyl-L-homocysteine hydrolase, EC 3.3.1.1
   Adenosine + Homocysteine → H2O + S-Adenosyl-homocysteine  (cytosol)

8. S-Adenosyl-L-homocysteine homocysteinylribohydrolase, EC 3.2.2.9
   H2O + S-Adenosyl-homocysteine ⇌ Adenine + S-Ribosylhomocysteine  (cytosol)

9. 5'-Methylthioadenosine:orthophosphate, EC 2.4.2.28
   Phosphate + H+ + 5-Methylthioadenosine ⇌ Adenine + methylthioribose-1-phosphate  (cytosol)

10. 5-Methylthio-5-deoxy-D-ribose-1-phosphate ketol-isomerase, EC 5.3.1.23
   methylthioribose-1-phosphate ⇌ methylthioribulose-1-phosphate  (cytosol)

11. 5-Methyltetrahydrofolate:L-homocysteine S-methyltransferase, EC 2.1.1.13, 2.1.1.14
   5-Methyltetrahydrofolate + Homocysteine → L-Methionine + Tetrahydrofolate  (cytosol)

12. ATP:L-methione S-adenosyltransferase, EC 2.5.1.6
   H2O + ATP + L-Methionine ⇌ Phosphate + PPi + S-Adenosyl-L-methionine  (cytosol)

13. S-Adenosyl-L-methionine carboxy-lyase, EC 4.1.1.50
   S-Adenosyl-L-methionine + H+ → CO2 + S-Adenosylmethioninamine  (cytosol)

14. S-Adenosylmethioninamine:putrescine 3-aminopropyltransferase, EC 2.5.1.16
   Putrescine + S-Adenosylmethioninamine → H+ + 5-Methylthioadenosine + Spermidine  (cytosol)

15. S-Adenosylmethioninamine:putrescine 3-aminopropyltransferase, EC 2.5.1.16, 2.5.1.22
   Spermidine + S-Adenosylmethioninamine → H+ + 5-Methylthioadenosine + Spermine  (cytosol)

16. O-Succinyl-L-homoserine succinate-lyase (adding cysteine), EC 2.5.1.48, 4.2.99.9, 2.5.1.-
   H2S + O-Succinyl-L-homoserine → Succinate + H+ + Homocysteine  (cytosol)

17. L-Cysteine:oxygen oxidoreductase, EC 1.13.11.20
   O2 + L-Cysteine → H+ + 3-Sulfinoalanine  (cytosol)

18. L-Cysteine:2-oxoglutarate aminotransferase, EC 2.6.1.3, 2.6.1.1
   2-Oxoglutarate + L-Cysteine ⇌ L-Glutamate + Mercaptopyruvate  (cytosol)

19. L-Cysteate:2-oxoglutarate aminotransferase, EC 2.6.1.1
   2-Oxoglutarate + L-Cysteate ⇌ L-Glutamate + 3-Sulfopyruvate  (cytosol)

20. 3-Sulfino-L-alanine:2-oxoglutarate aminotransferase, EC 2.6.1.1
   L-Glutamate + 3-Sulfinopyruvate → 2-Oxoglutarate + 3-Sulfinoalanine  (cytosol)

21. O-Succinyl-L-homoserine succinate-lyase (adding cysteine), EC 2.5.1.48, 4.2.99.9
   H2O + O-Succinyl-L-homoserine → NH3 + Succinate + H+ + 2-Oxobutyrate  (cytosol)

22. O-Acetyl-L-homoserine acetate-lyase (adding methanethiol), EC 2.5.1.49
   H2S2O3 + O-Acetyl-L-homoserine + trdrd → Acetate + Sulfite + Homocysteine + trdox  (cytosol)

23. L-cysteate bisulfite-lyase (deaminating), EC 4.4.1.25
   H2O + L-Cysteate → NH3 + Pyruvate + Sulfite  (cytosol)

Subsystem: Cysteine and methionine metabolism